Butanoate metabolism - Providencia heimbachae
KEGG pathway phei00650
Organism: Providencia heimbachae (Prokaryotes > Bacteria > Enterobacteria > Providencia)
Derived from the reference map by orthology, which does not show that the pathway is active here.
Class: Metabolism > Carbohydrate metabolism

## GABA (gamma-Aminobutyrate) shunt (module M00027, partly present)
(1) L-Glutamate => 4-Aminobutanoate. L-Glutamate <=> 4-Aminobutanoate + CO2 (R00261, EC 4.1.1.15). Catalysed by glutamate decarboxylase: gadB (NCTC12003_03835).
(2) 4-Aminobutanoate <=> Succinate semialdehyde. Reaction R01648 or R10178. No gene is listed for this step.
(3) Succinate semialdehyde => Succinate. Succinate semialdehyde + NAD+ + H2O <=> Succinate + NADH + H+ (R00713, EC 1.2.1.16). Catalysed by succinate-semialdehyde dehydrogenase / glutarate-semialdehyde dehydrogenase: gabD_2 (NCTC12003_00821), gabD_1 (NCTC12003_00624). Alternatively: Succinate semialdehyde + NADP+ + H2O <=> Succinate + NADPH + H+ (R00714, EC 1.2.1.16, 1.2.1.79). Catalysed by succinate-semialdehyde dehydrogenase / glutarate-semialdehyde dehydrogenase: gabD_2, gabD_1.

## Further reactions
Succinate <=> Fumarate. Quinone + Succinate <=> Hydroquinone + Fumarate (R02164, EC 1.3.5.1). Catalysed by succinate dehydrogenase flavoprotein subunit: sdhA (NCTC12003_02939); succinate dehydrogenase iron-sulfur subunit: sdhB (NCTC12003_02938); succinate dehydrogenase cytochrome b subunit: sdhC (NCTC12003_02941); succinate dehydrogenase membrane anchor subunit: sdhD (NCTC12003_02940); succinate dehydrogenase flavoprotein subunit: frdA (NCTC12003_03307); succinate dehydrogenase iron-sulfur subunit: frdB (NCTC12003_03308); succinate dehydrogenase subunit C: frdC (NCTC12003_03309); succinate dehydrogenase subunit D: frdD (NCTC12003_03310).
(R)-Malate <=> Pyruvate. (R)-Malate + NAD+ <=> Pyruvate + CO2 + NADH + H+ (R00215, EC 1.1.1.83). Catalysed by tartrate dehydrogenase/decarboxylase / D-malate dehydrogenase: dmlA (NCTC12003_00628).
Pyruvate => Acetyl-CoA. Acetyl-CoA + Formate <=> CoA + Pyruvate (R00212, EC 2.3.1.54). Catalysed by formate C-acetyltransferase: pflB (NCTC12003_02773).
Pyruvate => (S)-2-Acetolactate. (S)-2-Acetolactate + CO2 <=> 2 Pyruvate (R00226, EC 2.2.1.6). Catalysed by acetolactate synthase I/II/III large subunit: ilvI (NCTC12003_01234), ilvB (NCTC12003_00558), ilvG (NCTC12003_03751); acetolactate synthase I/III small subunit: ilvH (NCTC12003_01235), ilvN (NCTC12003_00559); acetolactate synthase II small subunit: ilvM (NCTC12003_03750).
(R)-Acetoin <=> (R,R)-Butane-2,3-diol. (R,R)-Butane-2,3-diol + NAD+ <=> (R)-Acetoin + NADH + H+ (R02946, EC 1.1.1.4). Catalysed by meso-butanediol dehydrogenase / (S,S)-butanediol dehydrogenase / diacetyl reductase: budC (NCTC12003_01220).
Diacetyl => (R)-Acetoin. (R)-Acetoin + NAD+ <=> Diacetyl + NADH + H+ (R02855, EC 1.1.1.303). Catalysed by meso-butanediol dehydrogenase / (S,S)-butanediol dehydrogenase / diacetyl reductase: budC.
Diacetyl => (S)-Acetoin. Diacetyl + NADH + H+ <=> (S)-Acetoin + NAD+ (R09078, EC 1.1.1.304). Catalysed by meso-butanediol dehydrogenase / (S,S)-butanediol dehydrogenase / diacetyl reductase: budC.
(S)-Acetoin <=> (S,S)-Butane-2,3-diol. (S,S)-Butane-2,3-diol + NAD+ <=> (S)-Acetoin + NADH + H+ (R03707, EC 1.1.1.76). Catalysed by meso-butanediol dehydrogenase / (S,S)-butanediol dehydrogenase / diacetyl reductase: budC.
Butanal => Butanoyl-CoA. Butanal + CoA + NAD+ <=> Butanoyl-CoA + NADH + H+ (R01172, EC 1.2.1.10). Catalysed by acetaldehyde dehydrogenase (acetylating): adhE_3 (NCTC12003_03422); acetaldehyde dehydrogenase / alcohol dehydrogenase: adhE_1 (NCTC12003_01898).
Crotonoyl-CoA => Butanoyl-CoA. Butanoyl-CoA + NAD+ <=> Crotonoyl-CoA + NADH + H+ (R01171, EC 1.3.1.44). Catalysed by enoyl-[acyl-carrier protein] reductase / trans-2-enoyl-CoA reductase (NAD+): NCTC12003_02424.
Crotonoyl-CoA <=> (S)-3-Hydroxybutanoyl-CoA. (S)-3-Hydroxybutanoyl-CoA <=> Crotonoyl-CoA + H2O (R03026, EC 4.2.1.17). Catalysed by enoyl-CoA hydratase: echA8_2 (NCTC12003_00250); 3-hydroxyacyl-CoA dehydrogenase / enoyl-CoA hydratase / 3-hydroxybutyryl-CoA epimerase: fadJ (NCTC12003_01506); 3-hydroxyacyl-CoA dehydrogenase / enoyl-CoA hydratase / 3-hydroxybutyryl-CoA epimerase / enoyl-CoA isomerase: fadB (NCTC12003_00591).
(S)-3-Hydroxybutanoyl-CoA <=> Acetoacetyl-CoA. (S)-3-Hydroxybutanoyl-CoA + NAD+ <=> Acetoacetyl-CoA + NADH + H+ (R01975, EC 1.1.1.35). Catalysed by 3-hydroxyacyl-CoA dehydrogenase / enoyl-CoA hydratase / 3-hydroxybutyryl-CoA epimerase: fadJ; 3-hydroxyacyl-CoA dehydrogenase / enoyl-CoA hydratase / 3-hydroxybutyryl-CoA epimerase / enoyl-CoA isomerase: fadB.
(S)-3-Hydroxybutanoyl-CoA <=> Acetoacetyl-CoA. (S)-3-Hydroxybutanoyl-CoA + NADP+ <=> Acetoacetyl-CoA + NADPH + H+ (R01976, EC 1.1.1.157). Catalysed by 3-hydroxybutyryl-CoA dehydrogenase: paaH (NCTC12003_00248).
(S)-3-Hydroxybutanoyl-CoA <=> (R)-3-Hydroxybutanoyl-CoA (R03276, EC 5.1.2.3). Catalysed by 3-hydroxyacyl-CoA dehydrogenase / enoyl-CoA hydratase / 3-hydroxybutyryl-CoA epimerase: fadJ; 3-hydroxyacyl-CoA dehydrogenase / enoyl-CoA hydratase / 3-hydroxybutyryl-CoA epimerase / enoyl-CoA isomerase: fadB.
Maleic acid <=> Fumarate (R01087, EC 5.2.1.1). Catalysed by maleate isomerase: NCTC12003_00498.
meso-2,3-Butanediol <=> (R)-Acetoin. meso-2,3-Butanediol + NAD+ <=> (R)-Acetoin + NADH + H+ (R10505, EC 1.1.1.-). Catalysed by meso-butanediol dehydrogenase / (S,S)-butanediol dehydrogenase / diacetyl reductase: budC.

## Compounds on the reference map, across all species
Pyruvate; Acetyl-CoA; L-Glutamate; 2-Oxoglutarate; Succinate; Succinyl-CoA; Fumarate; Methanol; Butanoyl-CoA; Acetoacetate; Acetone; Succinate semialdehyde; Butanoic acid; Acetoacetyl-CoA; 4-Aminobutanoate; (S)-3-Hydroxy-3-methylglutaryl-CoA; (R)-Malate; Diacetyl; (R)-Acetoin; Crotonoyl-CoA; 4-Hydroxybutanoic acid; (R)-3-Hydroxybutanoate; (S)-3-Hydroxybutanoyl-CoA; Maleic acid; Butanal; (S)-Acetoin; Propan-2-ol; Vinylacetyl-CoA; Glutaconyl-1-CoA; Butanoylphosphate; 2-Hydroxyglutarate; (R,R)-Butane-2,3-diol; (S,S)-Butane-2,3-diol; 2-Hydroxyglutaryl-CoA; (R)-3-Hydroxybutanoyl-CoA; (R)-3-((R)-3-Hydroxybutanoyloxy)butanoate; (S)-2-Acetolactate; 1-Butanol; Poly-beta-hydroxybutyrate; 3-Butynoate; 3-Butyn-1-al; 3-Butyn-1-ol; 4-Hydroxybutyryl-CoA; Methyl acetate; meso-2,3-Butanediol; Propane; Butane

## Related pathways
Glycolysis / Gluconeogenesis; Citrate cycle (TCA cycle); Alanine, aspartate and glutamate metabolism; Arginine and proline metabolism; Pyruvate metabolism; Vitamin B6 metabolism
